EMBL GEMs Corynebacterium atypicum R2070: Purine and Pyrimidine Biosynthesis
Organism: Corynebacterium atypicum R2070
20 reactions and 19 genes.
The model file names no subsystems; reactions are grouped by the subsystem or pathway that their identifiers have in BiGG, VMH, KEGG or MetaCyc, so a group may be only a fragment of its pathway.

1. Adenylosuccinate synthase, EC 6.3.4.4
   L-Aspartate + GTP + IMP -> N6-(1,2-Dicarboxyethyl)-AMP + GDP + 2 H+ + Phosphate  (cytosol)
   Genes: WP_038606798.1

2. Adenylsuccinate lyase, EC 4.3.2.2
   N6-(1,2-Dicarboxyethyl)-AMP <-> AMP + Fumarate  (cytosol)
   Genes: WP_038606640.1

3. Adenylosuccinate lyase, EC 4.3.2.2
   (S)-2-[5-Amino-1-(5-phospho-D-ribosyl)imidazole-4-carboxamido]succinate <-> 5-Amino-1-(5-Phospho-D-ribosyl)imidazole-4-carboxamide + Fumarate  (cytosol)
   Genes: WP_038606640.1

4. Phosphoribosylaminoimidazolecarboxamide formyltransferase, EC 2.1.2.3
   10-Formyltetrahydrofolate + 5-Amino-1-(5-Phospho-D-ribosyl)imidazole-4-carboxamide <-> 5-Formamido-1-(5-phospho-D-ribosyl)imidazole-4-carboxamide + 5,6,7,8-Tetrahydrofolate  (cytosol)
   Genes: WP_051866747.1

5. IMP cyclohydrolase, EC 3.5.4.10
   H2O + IMP <-> 5-Formamido-1-(5-phospho-D-ribosyl)imidazole-4-carboxamide  (cytosol)
   Genes: WP_051866747.1

6. Phosphoribosylglycinamide formyltransferase, EC 2.1.2.2
   10-Formyltetrahydrofolate + N1-(5-Phospho-D-ribosyl)glycinamide <-> N2-Formyl-N1-(5-phospho-D-ribosyl)glycinamide + H+ + 5,6,7,8-Tetrahydrofolate  (cytosol)
   Genes: WP_038607681.1

7. Phosphoribosylformylglycinamidine synthase, EC 6.3.5.3
   ATP + N2-Formyl-N1-(5-phospho-D-ribosyl)glycinamide + L-Glutamine + H2O -> ADP + 2-(Formamido)-N1-(5-phospho-D-ribosyl)acetamidine + L-Glutamate + H+ + Phosphate  (cytosol)
   Genes: WP_038606857.1 or (WP_038606629.1 and WP_051866944.1)

8. Phosphoribosylaminoimidazole synthase, EC 6.3.3.1
   ATP + 2-(Formamido)-N1-(5-phospho-D-ribosyl)acetamidine -> ADP + 5-amino-1-(5-phospho-D-ribosyl)imidazole + 2 H+ + Phosphate  (cytosol)
   Genes: WP_038606611.1

9. Aspartate carbamoyltransferase, EC 2.1.3.2
   L-Aspartate + Carbamoyl phosphate -> N-Carbamoyl-L-aspartate + H+ + Phosphate  (cytosol)
   Genes: WP_038605302.1

10. Dihydroorotase, EC 3.5.2.3
   (S)-Dihydroorotate + H2O <-> N-Carbamoyl-L-aspartate + H+  (cytosol)
   Genes: WP_038605306.1

11. Dihydoorotic acid dehydrogenase (quinone8)
   (S)-Dihydroorotate + Ubiquinone-8 -> Orotate + Ubiquinol-8  (cytosol)
   Genes: WP_084168244.1

12. Orotate phosphoribosyltransferase, EC 2.4.2.10
   Orotidine 5'-phosphate + Diphosphate <-> Orotate + 5-Phospho-alpha-D-ribose 1-diphosphate  (cytosol)
   Genes: WP_084168405.1

13. Glutamine phosphoribosyldiphosphate amidotransferase, EC 2.4.2.14
   L-Glutamine + H2O + 5-Phospho-alpha-D-ribose 1-diphosphate -> L-Glutamate + Diphosphate + 5-Phospho-beta-D-ribosylamine  (cytosol)
   Genes: WP_038606069.1 or WP_051867080.1

14. Phosphoribosylglycinamide synthase, EC 6.3.4.13
   ATP + Glycine + 5-Phospho-beta-D-ribosylamine <-> ADP + N1-(5-Phospho-D-ribosyl)glycinamide + H+ + Phosphate  (cytosol)
   Genes: WP_038606643.1

15. GAR transformylase-T, EC 2.1.2.-
   ATP + Formate + N1-(5-Phospho-D-ribosyl)glycinamide -> ADP + N2-Formyl-N1-(5-phospho-D-ribosyl)glycinamide + H+ + Phosphate  (cytosol)
   Genes: WP_038606795.1

16. Dihydroorotic acid (menaquinone-8)
   (S)-Dihydroorotate + Menaquinone 8 -> Menaquinol 8 + Orotate  (cytosol)
   Genes: WP_084168244.1

17. GMP synthase, EC 6.3.5.2
   ATP + L-Glutamine + H2O + Xanthosine 5'-phosphate -> AMP + L-Glutamate + GMP + 2 H+ + Diphosphate  (cytosol)
   Genes: WP_038604548.1

18. Guanylate kinase  GMPdATP, EC 2.7.4.8
   DATP + GMP <-> DADP + GDP  (cytosol)

19. Orotidine-5'-phosphate decarboxylase, EC 4.1.1.23
   H+ + Orotidine 5'-phosphate -> CO2 + UMP  (cytosol)
   Genes: WP_038607929.1

20. Phosphoribosylaminoimidazolesuccinocarboxamide synthase, EC 6.3.2.6
   5-amino-1-(5-phospho-D-ribosyl)imidazole-4-carboxylate + L-Aspartate + ATP -> (S)-2-[5-Amino-1-(5-phospho-D-ribosyl)imidazole-4-carboxamido]succinate + ADP + H+ + Phosphate  (cytosol)
   Genes: WP_038606637.1

Genes: WP_038606640.1, WP_038606798.1, WP_051866747.1, WP_038605302.1, WP_084168244.1, WP_038605306.1, WP_038607681.1, WP_038606795.1, WP_038606069.1, WP_051867080.1, WP_038604548.1, WP_038607929.1, WP_084168405.1, WP_038606643.1, WP_038606611.1, WP_038606637.1, WP_038606857.1, WP_038606629.1, WP_051866944.1